# Protein modification > glycosylation > N-linked glycosylation > complex N-glycan maturation > alpha-1,4-fucosyltransferase

Organism: Cucumis sativus
Source: MapMan bin assignment (MapMan store resource 536)

Genes assigned to this bin (1):
- csav3_6g004710

Identifier: 18.1.1.6.10
Parent bin: Protein modification > glycosylation > N-linked glycosylation > complex N-glycan maturation
